Organism: Chryseobacterium takakiae. Proteins placed by automatic annotation (unreviewed entries).

Other members. Genes: SAMN05444408_10746 (A0A1M4Y0L5)

Pathway: Fe-Mo cofactor biosynthesis (cofactor biosynthesis) in Chryseobacterium takakiae.
